N(7)-methylguanine-tRNA biosynthesis in Pseudochrobactrum saccharolyticum

Class: tRNA modification. Proteins placed by automatic annotation (unreviewed entries).

Member: tRNA (guanine(46)-N(7))-methyltransferase (EC 2.1.1.33). Genes: trmB (HNQ68_000865, A0A7W8AJS7)
  guanosine(46) in tRNA + S-adenosyl-L-methionine = N(7)-methylguanosine(46) in tRNA + S-adenosyl-L-homocysteine [RHEA:42708]
